Oribacterium_sp._NK2B42_[OrispNK2B42_FD]-draft (thh32/MiMiC2): L-arginine biosynthesis II (acetyl cycle)
Organism: Oribacterium sp. NK2B42
11 reactions and 9 genes.

reaction | equation | compartment | EC | gene rule | PMID
L-Glutamine amidohydrolase | H2O + L-Glutamine -> NH3 + L-Glutamate | cytosol | 6.3.5.5, 2.7.2.9 | (scaffold00005_30281_33403 or scaffold00005_126183_129398) and scaffold00005_29164_30261 | -
Acetyl-CoA:L-glutamate N-acetyltransferase | L-Glutamate + Acetyl-CoA -> H+ + CoA + N-Acetyl-L-glutamate | cytosol | 2.3.1.1 | scaffold00014_62229_61123 | -
ATP:N-acetyl-L-glutamate 5-phosphotransferase | ATP + N-Acetyl-L-glutamate <-> ADP + n-acetylglutamyl-phosphate | cytosol | 2.7.2.8 | scaffold00014_61088_60246 | -
N-acetyl-L-glutamate-5-semialdehyde:NADP+ 5-oxidoreductase (phosphrylating) | Phosphate + NADP + 2-Acetamido-5-oxopentanoate <-> H+ + NADPH + n-acetylglutamyl-phosphate | cytosol | 1.2.1.38 | - | -
N2-Acetyl-L-ornithine:L-glutamate N-acetyltransferase | L-Glutamate + N-Acetylornithine -> N-Acetyl-L-glutamate + Ornithine | cytosol | 2.3.1.35 | scaffold00014_62229_61123 | -
Carbamoyl-phosphate:L-ornithine carbamoyltransferase | Carbamoylphosphate + Ornithine <-> Phosphate + H+ + Citrulline | cytosol | 2.1.3.3 | scaffold00026_46417_47406 | -
L-Citrulline:L-aspartate ligase (AMP-forming) | ATP + L-Aspartate + Citrulline -> PPi + 2 H+ + AMP + L-Argininosuccinate | cytosol | 6.3.4.5 | scaffold00014_63809_62646 | -
2-(Nomega-L-arginino)succinate arginine-lyase (fumarate-forming) | L-Argininosuccinate <-> Fumarate + L-Arginine | cytosol | 4.3.2.1 | scaffold00014_65473_64319 | -
N2-Acetyl-L-ornithine:2-oxoglutarate aminotransferase | 2-Oxoglutarate + N-Acetylornithine <-> L-Glutamate + 2-Acetamido-5-oxopentanoate | cytosol | 2.6.1.11, 2.6.1.69 | scaffold00014_60138_58972 | -
hydrogen-carbonate:L-glutamine amido-ligase (ADP-forming, carbamate-phosphorylating) | H2O + 2 ATP + L-Glutamine + H2CO3 -> Phosphate + 2 H+ + 2 ADP + L-Glutamate + Carbamoylphosphate | cytosol | 6.3.5.5, 2.7.2.9 | (scaffold00005_30281_33403 or scaffold00005_126183_129398) and scaffold00005_29164_30261 | -
rxn07456 | NH3 + 2 ATP + H2CO3 -> Phosphate + 2 H+ + 2 ADP + Carbamoylphosphate | cytosol | 6.3.5.5, 2.7.2.9 | (scaffold00005_30281_33403 or scaffold00005_126183_129398) and scaffold00005_29164_30261 | -